Chorismate biosynthesis in Planobispora longispora

Class: Metabolic intermediate biosynthesis. Proteins placed by automatic annotation (unreviewed entries).

Sub-pathway: chorismate from D-erythrose 4-phosphate and phosphoenolpyruvate
Step 1 of 7: 3-deoxy-7-phosphoheptulonate synthase (EC 2.5.1.54). Genes: aroH (Plo01_01910, A0A8J3RDK7)
  D-erythrose 4-phosphate + phosphoenolpyruvate + H2O = 7-phospho-2-dehydro-3-deoxy-D-arabino-heptonate + phosphate [RHEA:14717]
Step 2 of 7: 3-dehydroquinate synthase (EC 4.2.3.4). Genes: aroB (Plo01_60320, A0A8J3RWS1)
  7-phospho-2-dehydro-3-deoxy-D-arabino-heptonate = 3-dehydroquinate + phosphate [RHEA:21968]
Step 3 of 7: 3-dehydroquinate dehydratase (EC 4.2.1.10). Genes: aroQ (Plo01_60310, A0A8J3RTJ2)
  3-dehydroquinate = 3-dehydroshikimate + H2O [RHEA:21096]
Step 4 of 7: shikimate dehydrogenase (NADP(+)) (EC 1.1.1.25); quinate/shikimate dehydrogenase [NAD(P)(+)] (EC 1.1.1.282); quinate/shikimate dehydrogenase (NAD(+)) (EC 1.1.1.24). Genes: aroE_2 (Plo01_67780, A0A8J3RVK6)
  shikimate + NADP(+) = 3-dehydroshikimate + NADPH + H(+) [RHEA:17737]
  shikimate + NAD(+) = 3-dehydroshikimate + NADH + H(+) [RHEA:17741]
  L-quinate + NAD(+) = 3-dehydroquinate + NADH + H(+) [RHEA:22364]
Step 5 of 7: shikimate kinase (EC 2.7.1.71). Genes: aroK_2 (Plo01_60330, A0A8J3RR07), aroK_1 (Plo01_50030, A0A8J3W6J7), aroK_3 (Plo01_63650, A0A8J3W9L1)
  shikimate + ATP = 3-phosphoshikimate + ADP + H(+) [RHEA:13121]
Step 6 of 7: 3-phosphoshikimate 1-carboxyvinyltransferase (EC 2.5.1.19). Genes: aroA1 (Plo01_70030, A0A8J3RW04)
  3-phosphoshikimate + phosphoenolpyruvate = 5-O-(1-carboxyvinyl)-3-phosphoshikimate + phosphate [RHEA:21256]
Step 7 of 7: chorismate synthase (EC 4.2.3.5). Genes: aroC (Plo01_60340, A0A8J3RQW2)
  5-O-(1-carboxyvinyl)-3-phosphoshikimate = chorismate + phosphate [RHEA:21020]
